(R)-pantothenate biosynthesis in Rugamonas fusca

Class: Cofactor biosynthesis. Proteins placed by automatic annotation (unreviewed entries).

Sub-pathway: (R)-pantoate from 3-methyl-2-oxobutanoate
Step 1 of 2: 3-methyl-2-oxobutanoate hydroxymethyltransferase (EC 2.1.2.11). Genes: panB (H3H36_16015, A0A7W2EJ20)
  (6R)-5,10-methylene-5,6,7,8-tetrahydrofolate + 3-methyl-2-oxobutanoate + H2O = 2-dehydropantoate + (6S)-5,6,7,8-tetrahydrofolate [RHEA:11824]

Sub-pathway: beta-alanine from L-aspartate
Step 1 of 1: aspartate 1-decarboxylase (EC 4.1.1.11). Genes: panD (H3H36_23555, A0A7W2I999)
  L-aspartate + H(+) = beta-alanine + CO2 [RHEA:19497]

Sub-pathway: (R)-pantothenate from (R)-pantoate and beta-alanine
Step 1 of 1: pantoate--beta-alanine ligase (AMP-forming) (EC 6.3.2.1). Genes: panC (H3H36_22275, A0A7W2ELD8)
  (R)-pantoate + beta-alanine + ATP = (R)-pantothenate + AMP + diphosphate + H(+) [RHEA:10912]
